A KEGG organism pathway
Organism: Dreissena polymorpha (zebra mussel) (Eukaryotes > Animals > other Protostomes > Mollusks)
Projected from a reference pathway through KEGG orthologs, so not all of it need apply to this organism.

[Genes]
127841385: insulin-degrading enzyme-like isoform X1 [K01408; EC 3.4.24.56]
127852506: cation-independent mannose-6-phosphate receptor-like [K06564]
127853021: cation-independent mannose-6-phosphate receptor-like isoform X1 [K06564]

Name of this pathway: Virion - Herpesvirus - Dreissena polymorpha (zebra mussel)
KEGG pathway dpol03266
Class: Genetic Information Processing > Information processing in viruses
